Porphyrin metabolism - Methanohalophilus mahii
KEGG pathway mmh00860
Organism: Methanohalophilus mahii (Prokaryotes > Archaea > Methanobacteriota > Methanohalophilus)
Projected from a reference pathway through KEGG orthologs, so not all of it need apply to this organism.
Class: Metabolism > Metabolism of cofactors and vitamins

Porphyrins are a group of chemical compounds with the backbone ring structure consisting of four linked pyrrole units. Metal complexes of porphyrins, as well as those of corrinoids with the one-carbon shorter ring structure, play important biological roles. They include iron-containing heme, magnesium-containing chlorophyll, nickel-containing coenzyme F430 and cobalt-containing cobamide (such as vitamin B12 coenzyme) as shown in this map.

Coenzyme F430 biosynthesis, sirohydrochlorin => coenzyme F430 (module M00836, complete in this genome):
Step 1: Sirohydrochlorin => Nickel-sirohydrochlorin. Sirohydrochlorin + Nickel(2+) <=> Nickel-sirohydrochlorin + 2 H+ (R11626, EC 4.99.1.11). Catalysed by sirohydrochlorin cobalto/nickelchelatase: Mmah_1410.
Step 2: Nickel-sirohydrochlorin => Nickel-sirohydrochlorin a,c-diamide. Nickel-sirohydrochlorin + 2 ATP + 2 L-Glutamine + 2 H2O <=> Nickel-sirohydrochlorin a,c-diamide + 2 ADP + 2 L-Glutamate + 2 Orthophosphate (R11627, EC 6.3.5.12). Catalysed by Ni-sirohydrochlorin a,c-diamide synthase: hydrogenobyrinic acid a (Mmah_1414).
Step 3: Nickel-sirohydrochlorin a,c-diamide => 15,17(3)-Seco-F430-17(3)-acid. ATP + Nickel-sirohydrochlorin a,c-diamide + 3 Reduced acceptor + H2O <=> ADP + Orthophosphate + 15,17(3)-Seco-F430-17(3)-acid + 3 Acceptor (R11628, EC 6.3.3.7). Catalysed by Ni-sirohydrochlorin a,c-diamide reductive cyclase subunit CfbC: Mmah_1413; Ni-sirohydrochlorin a,c-diamide reductive cyclase subunit CfbD: Mmah_1412.
Step 4: 15,17(3)-Seco-F430-17(3)-acid => Coenzyme F430. 15,17(3)-Seco-F430-17(3)-acid + ATP <=> Coenzyme F430 + ADP + Orthophosphate (R11629, EC 6.4.1.9). Catalysed by coenzyme F430 synthetase: Mmah_1411.

Heme biosynthesis, archaea, siroheme => heme (module M00847, complete in this genome):
Step 1: Siroheme => 12,18-Didecarboxysiroheme. Siroheme <=> 12,18-Didecarboxysiroheme + 2 CO2 (R12000, EC 4.1.1.111). Catalysed by siroheme decarboxylase: Mmah_1455, Mmah_1456.
Step 2: 12,18-Didecarboxysiroheme <=> Fe-coproporphyrin III (R12001). Catalysed by Fe-coproporphyrin III synthase: Mmah_0557.
Step 3: Fe-coproporphyrin III => Heme. Fe-coproporphyrin III + 2 S-Adenosyl-L-methionine <=> Heme + 2 CO2 + 2 5'-Deoxyadenosine + 2 L-Methionine (R12002, EC 1.3.98.6). Catalysed by AdoMet-dependent heme synthase: Mmah_1454.

Cobalamin biosynthesis, anaerobic, uroporphyrinogen III => sirohydrochlorin => cobyrinate a,c-diamide (module M00924, partly present):
Step 1: Uroporphyrinogen III => Precorrin 2. 2 S-Adenosyl-L-methionine + Uroporphyrinogen III <=> 2 S-Adenosyl-L-homocysteine + Precorrin 2 (R03194, EC 2.1.1.107). Catalysed by uroporphyrin-III C-methyltransferase: Mmah_0559.
Step 2: Precorrin 2 => Sirohydrochlorin. Precorrin 2 + NAD+ <=> Sirohydrochlorin + NADH + H+ (R03947, EC 1.3.1.76). Catalysed by precorrin-2 dehydrogenase: Mmah_1457.
Step 3: Sirohydrochlorin => Cobalt-sirohydrochlorin. Sirohydrochlorin + Cobalt ion <=> Cobalt-sirohydrochlorin + 2 H+ (R05807, EC 4.99.1.3). Catalysed by sirohydrochlorin cobalto/nickelchelatase: Mmah_1410.
Step 4: Cobalt-sirohydrochlorin => Cobalt-factor III. Cobalt-sirohydrochlorin + S-Adenosyl-L-methionine <=> Cobalt-factor III + S-Adenosyl-L-homocysteine (R05808, EC 2.1.1.151). Catalysed by precorrin-2/cobalt-factor-2 C20-methyltransferase: Mmah_1497.
Step 5: Cobalt-factor III => Cobalt-precorrin 4. S-Adenosyl-L-methionine + Cobalt-factor III + Reduced acceptor <=> S-Adenosyl-L-homocysteine + Cobalt-precorrin 4 + Acceptor (R11580, EC 2.1.1.272). Catalysed by precorrin-3B C17-methyltransferase / cobalt-factor III methyltransferase: Mmah_1493.
Step 6: Cobalt-precorrin 4 => Cobalt-precorrin 5A. Cobalt-precorrin 4 + S-Adenosyl-L-methionine <=> Cobalt-precorrin 5A + S-Adenosyl-L-homocysteine (R05810, EC 2.1.1.271). Catalysed by precorrin-4/cobalt-precorrin-4 C11-methyltransferase: precorrin-4 C11-methyltransferase (Mmah_1496).
Step 7: Cobalt-precorrin 5A => Cobalt-precorrin 5B. Cobalt-precorrin 5A + H2O <=> Cobalt-precorrin 5B + Acetaldehyde (R07772, EC 3.7.1.12). Catalysed by cobalt-precorrin 5A hydrolase: Mmah_1494, Mmah_1495.
Step 8: Cobalt-precorrin 5B => Cobalt-precorrin 6. Cobalt-precorrin 5B + S-Adenosyl-L-methionine <=> Cobalt-precorrin 6 + S-Adenosyl-L-homocysteine (R07773, EC 2.1.1.195). Catalysed by cobalt-precorrin-5B (C1)-methyltransferase: Mmah_2017.
Step 9: Cobalt-precorrin 6 => Cobalt-dihydro-precorrin 6. Reaction R05812. No gene is listed for this step.
Step 10: Cobalt-dihydro-precorrin 6 => Cobalt-precorrin 7. Cobalt-dihydro-precorrin 6 + S-Adenosyl-L-methionine <=> Cobalt-precorrin 7 + S-Adenosyl-L-homocysteine + CO2 (R07774, EC 2.1.1.196). Catalysed by cobalt-precorrin-6B (C15)-methyltransferase: Mmah_1498.
Step 11: Cobalt-precorrin 7 => Cobalt-precorrin 8. Cobalt-precorrin 7 + S-Adenosyl-L-methionine <=> Cobalt-precorrin 8 + S-Adenosyl-L-homocysteine (R07775, EC 2.1.1.289). Catalysed by cobalt-precorrin-7 (C5)-methyltransferase: Mmah_2016.
Step 12: Cobalt-precorrin 8 <=> Cobyrinate (R05814, EC 5.4.99.60). Catalysed by precorrin-8X/cobalt-precorrin-8 methylmutase: Mmah_1492.
Step 13: Cobyrinate => Cob(II)yrinate a,c diamide. Cobyrinate + 2 L-Glutamine + 2 ATP + 2 H2O <=> Cob(II)yrinate a,c diamide + 2 L-Glutamate + 2 ADP + 2 Orthophosphate (R05815, EC 6.3.5.11). Catalysed by cobyrinic acid a,c-diamide synthase: hydrogenobyrinic acid a (Mmah_0378).

Heme biosynthesis, plants and bacteria, glutamate => heme (module M00121, partly present):
Step 1: L-Glutamate => L-Glutamyl-tRNA(Glu). tRNA(Glu) + L-Glutamate + ATP <=> L-Glutamyl-tRNA(Glu) + Diphosphate + AMP (R05578, EC 6.1.1.17). Catalysed by glutamyl-tRNA synthetase: Mmah_1467.
Step 2: L-Glutamyl-tRNA(Glu) => (S)-4-Amino-5-oxopentanoate. L-Glutamyl-tRNA(Glu) + NADPH + H+ <=> (S)-4-Amino-5-oxopentanoate + tRNA(Glu) + NADP+ (R04109, EC 1.2.1.70). Catalysed by glutamyl-tRNA reductase: Mmah_1458.
Step 3: (S)-4-Amino-5-oxopentanoate => 5-Aminolevulinate. 5-Aminolevulinate <=> (S)-4-Amino-5-oxopentanoate (R02272, EC 5.4.3.8). Catalysed by glutamate-1-semialdehyde 2,1-aminomutase: Mmah_1460.
Step 4: 5-Aminolevulinate => Porphobilinogen. 2 5-Aminolevulinate <=> Porphobilinogen + 2 H2O (R00036, EC 4.2.1.24). Catalysed by porphobilinogen synthase: Mmah_1459.
Step 5: Porphobilinogen => Hydroxymethylbilane. 4 Porphobilinogen + H2O <=> Hydroxymethylbilane + 4 Ammonia (R00084, EC 2.5.1.61). Catalysed by hydroxymethylbilane synthase: Mmah_1461.
Step 6: Hydroxymethylbilane => Uroporphyrinogen III. Hydroxymethylbilane <=> Uroporphyrinogen III + H2O (R03165, EC 4.2.1.75). Catalysed by uroporphyrinogen-III synthase: Mmah_0558.
Step 7: Uroporphyrinogen III => Coproporphyrinogen III. Uroporphyrinogen III <=> Coproporphyrinogen III + 4 CO2 (R03197, EC 4.1.1.37). Catalysed by uroporphyrinogen decarboxylase: Mmah_0020, Mmah_0657.
Step 8: Coproporphyrinogen III => Protoporphyrinogen IX. Reaction R03220 or R06895. No gene is listed for this step.
Step 9: Protoporphyrinogen IX => Protoporphyrin. Reaction R03222 or R09489 or R12605. No gene is listed for this step.
Step 10: Protoporphyrin => Heme. Reaction R00310. No gene is listed for this step.

Cobalamin biosynthesis, aerobic, uroporphyrinogen III => precorrin 2 => cobyrinate a,c-diamide (module M00925, partly present):
Step 1: Uroporphyrinogen III => Precorrin 2. Reaction R03194 (Mmah_0559), as in step 1 of module M00924.
Step 2: Precorrin 2 => Precorrin 3A. S-Adenosyl-L-methionine + Precorrin 2 <=> S-Adenosyl-L-homocysteine + Precorrin 3A + H+ (R03948, EC 2.1.1.130). Catalysed by precorrin-2/cobalt-factor-2 C20-methyltransferase: Mmah_1497.
Step 3: Precorrin 3A => Precorrin 3B. Reaction R05217. No gene is listed for this step.
Step 4: Precorrin 3B => Precorrin 4. S-Adenosyl-L-methionine + Precorrin 3B <=> S-Adenosyl-L-homocysteine + Precorrin 4 (R05180, EC 2.1.1.131). Catalysed by precorrin-3B C17-methyltransferase / cobalt-factor III methyltransferase: Mmah_1493.
Step 5: Precorrin 4 => Precorrin 5. S-Adenosyl-L-methionine + Precorrin 4 <=> S-Adenosyl-L-homocysteine + Precorrin 5 (R05181, EC 2.1.1.133). Catalysed by precorrin-4/cobalt-precorrin-4 C11-methyltransferase: precorrin-4 C11-methyltransferase.
Step 6: Precorrin 5 => Precorrin 6X. Reaction R05219. No gene is listed for this step.
Step 7: Precorrin 6X => Precorrin 6Y. Reaction R05150. No gene is listed for this step.
Step 8: Precorrin 6Y => Precorrin 8X. Reaction R05149. No gene is listed for this step.
Step 9: Precorrin 8X <=> Hydrogenobyrinate (R05177, EC 5.4.99.61). Catalysed by precorrin-8X/cobalt-precorrin-8 methylmutase: Mmah_1492.
Step 10: Hydrogenobyrinate => Hydrogenobyrinate a,c diamide. Hydrogenobyrinate + 2 L-Glutamine + 2 ATP + 2 H2O <=> Hydrogenobyrinate a,c diamide + 2 Orthophosphate + 2 L-Glutamate + 2 ADP (R05224, EC 6.3.5.9). Catalysed by cobyrinic acid a,c-diamide synthase: hydrogenobyrinic acid a.
Step 11: Hydrogenobyrinate a,c diamide => Cob(II)yrinate a,c diamide. Hydrogenobyrinate a,c diamide + Cobalt ion + ATP + H2O <=> Cob(II)yrinate a,c diamide + Orthophosphate + ADP + H+ (R05227, EC 6.6.1.2). Catalysed by cobaltochelatase CobN: Mmah_1174, Mmah_1175, Mmah_1176.

Further reactions:
Adenosyl cobyrinate a,c diamide => Adenosyl cobyrinate hexaamide. Adenosyl cobyrinate a,c diamide + 4 L-Glutamine + 4 ATP + 4 H2O <=> Adenosyl cobyrinate hexaamide + 4 L-Glutamate + 4 Orthophosphate + 4 ADP (R05225, EC 6.3.5.10). Catalysed by adenosylcobyric acid synthase: Mmah_1499.
Adenosyl cobyrinate hexaamide => Adenosyl cobinamide. ATP + Adenosyl cobyrinate hexaamide + (R)-1-Aminopropan-2-ol <=> ADP + Orthophosphate + Adenosyl cobinamide (R07302, EC 6.3.1.10). Catalysed by adenosylcobinamide-phosphate synthase: Mmah_0311.
Adenosyl cobyrinate hexaamide => Adenosyl cobinamide phosphate. Adenosyl cobyrinate hexaamide + D-1-Aminopropan-2-ol O-phosphate + ATP <=> Adenosyl cobinamide phosphate + ADP + Orthophosphate (R06529, EC 6.3.1.10). Catalysed by adenosylcobinamide-phosphate synthase: Mmah_0311.
Adenosyl cobinamide phosphate => Adenosine-GDP-cobinamide. Adenosyl cobinamide phosphate + GTP <=> Adenosine-GDP-cobinamide + Diphosphate (R05222, EC 2.7.7.62). Catalysed by adenosylcobinamide-phosphate guanylyltransferase: Mmah_0314.
Adenosine-GDP-cobinamide + alpha-Ribazole => Cobamide coenzyme. Cobamide coenzyme + GMP <=> Adenosine-GDP-cobinamide + alpha-Ribazole (R05223, EC 2.7.8.26). Catalysed by adenosylcobinamide-GDP ribazoletransferase: Mmah_0313.
Uroporphyrinogen I => Coproporphyrinogen I. Uroporphyrinogen I <=> Coproporphyrinogen I + 4 CO2 (R04972, EC 4.1.1.37). Catalysed by uroporphyrinogen decarboxylase: Mmah_0020, Mmah_0657.
Adenosyl cobinamide => Adenosyl cobyrinate hexaamide. Adenosyl cobyrinate hexaamide + (R)-1-Aminopropan-2-ol <=> Adenosyl cobinamide + H2O (R05226, EC 3.5.1.90). Catalysed by adenosylcobinamide hydrolase: Mmah_1373.
L-Threonine O-3-phosphate => D-1-Aminopropan-2-ol O-phosphate. L-Threonine O-3-phosphate <=> D-1-Aminopropan-2-ol O-phosphate + CO2 (R06530, EC 4.1.1.81). Catalysed by threonine-phosphate decarboxylase: Mmah_0284, Mmah_0310.

Compounds on the reference map, across all species:
L-Glutamate; Heme; Glycine; L-Threonine; Cobamide coenzyme; 5-Aminolevulinate; Bilirubin; Biliverdin; Cytochrome c; Cob(II)alamin; Siroheme; Cob(I)alamin; Porphobilinogen; Aquacob(III)alamin; Hydroxymethylbilane; Uroporphyrinogen III; Protoporphyrinogen IX; Hemoglobin; Chlorophyllide; Protoporphyrin; Precorrin 2; Uroporphyrin III; 4,5-Dioxopentanoate; Cyanocobalamin; Protochlorophyllide; L-Glutamyl-tRNA(Glu); Transferrin[Fe(II)]2; Dimethylbenzimidazole; Transferrin[Fe(III)]2; (R)-1-Aminopropan-2-ol; Coproporphyrinogen III; Aminoimidazole ribotide; Magnesium protoporphyrin; (S)-4-Amino-5-oxopentanoate; D-1-Aminopropan-2-ol O-phosphate; Magnesium protoporphyrin monomethyl ester; N1-(5-Phospho-alpha-D-ribosyl)-5,6-dimethylbenzimidazole; Chlorophyll a; Chlorophyll b; Uroporphyrinogen I; Uroporphyrin I; Coproporphyrinogen I; Coproporphyrin I; Coproporphyrin III; Precorrin 3A; Cobyrinate; Cobinamide; alpha-Ribazole; Coenzyme F430; Sirohydrochlorin; Apoferritin; Apotransferrin; Oxyhemoglobin; Myoglobin; Cytochrome a; Catalase; Peroxidase; (3Z)-Phycocyanobilin; Bilirubin beta-diglucuronide; L-Urobilinogen; I-Urobilinogen; D-Urobilinogen; L-Urobilin; Urobilin; D-Urobilin; Pheophytin a; Bacteriopheophytin; (3Z)-Phycoerythrobilin; (3Z)-Phytochromobilin; Precorrin 6Y; Precorrin 6X; Hydrogenobyrinate; Precorrin 3B; Precorrin 4; Precorrin 8X; Precorrin 5; Hydrogenobyrinate a,c diamide; Cob(II)yrinate a,c diamide; Cob(I)yrinate a,c diamide; Adenosyl cobyrinate a,c diamide; Adenosyl cobyrinate hexaamide; Adenosyl cobinamide; Adenosyl cobinamide phosphate; Adenosine-GDP-cobinamide; Bacteriochlorophyll a; Bacteriochlorophyll b; Cobalt-sirohydrochlorin; Cobalt-precorrin 4; Cobalt-precorrin 6; Cobalt-dihydro-precorrin 6; Cobalt-precorrin 8; 15,16-Dihydrobiliverdin; 13(1)-Hydroxy-magnesium-protoporphyrin IX 13-monomethyl ester; 13(1)-Oxo-magnesium-protoporphyrin IX 13-monomethyl ester; Divinylprotochlorophyllide; Divinyl chlorophyllide a; Divinylchlorophyll a; Zn-Bacteriochlorophyll a; L-Threonine O-3-phosphate; Fe2+; Fe3+; Heme A; Heme O; Cobalt-precorrin 5A; Cobalt-precorrin 5B; Cobalt-precorrin 7; 7(1)-Hydroxychlorophyllide a; Chlorophyllide b; Cobalt-factor III; Pheophorbide a; Red chlorophyll catabolite; Pyropheophorbide a; Primary fluorescent chlorophyll catabolite; 7(1)-Hydroxychlorophyll a; 3-Vinylbacteriochlorophyllide a; 3-Hydroxyethylbacteriochlorophyllide a; 3-Hydroxyethylchlorophyllide a; Bacteriochlorophyllide a; Bacteriochlorophyllide b; 8-Ethyl-12-methyl-3-vinylbacteriochlorophyllide d; Bacteriochlorophyllide d; Bacteriochlorophyllide c; Bacteriochlorophyll d; Bacteriochlorophyll c; Ferritin; 5-Oxo-delta-bilirubin; Geranylgeranyl bacteriochlorophyllide a; Fe-coproporphyrin III; 8,12-Diethyl-3-vinylbacteriochlorophyllide d; 12-Ethyl-8-propyl-3-vinylbacteriochlorophyllide d; 12-Ethyl-8-isobutyl-3-vinylbacteriochlorophyllide d; 8-Ethyl-12-methylbacteriochlorophyllide d; 8,12-Diethylbacteriochlorophyllide d; 12-Ethyl-8-propylbacteriochlorophyllide d; 12-Ethyl-8-isobutylbacteriochlorophyllide d; Geranylgeranyl bacteriochlorophyllide b; Nickel-sirohydrochlorin; Nickel-sirohydrochlorin a,c-diamide; 15,17(3)-Seco-F430-17(3)-acid; Bacteriochlorophyllide e; Biliverdin-IX-delta; Biliverdin-IX-beta; 5-Hydroxybenzimidazole; 12,18-Didecarboxysiroheme; Dihydro-heme d1; Heme d1; 5-Methoxybenzimidazole; 5-Methoxy-6-methylbenzimidazole

Modules complete in this genome:
Heme biosynthesis, archaea, siroheme => heme (M00847)
Coenzyme F430 biosynthesis, sirohydrochlorin => coenzyme F430 (M00836)

Related pathways:
Purine metabolism; Alanine, aspartate and glutamate metabolism; Glycine, serine and threonine metabolism; Riboflavin metabolism
